Target: Zhx3
Organism: Rattus norvegicus (translated from human by orthology)
Evidence: text mining, prediction, high-throughput screens or automatic expansion of pathway diagrams; not curated as such by hand
Identifier: A0A0G2K4X5

Text-mined or predicted regulation:
1. Cdk2 acts on Zhx3 [NetworKIN; PMID 17570479]
2. Zhx2 (Zinc fingers and homeoboxes protein 2) represses transcription of Zhx3 [ExTRI; PMID 19273305]
3. Zhx3 induces transcription of Zhx3 [ExTRI; PMID 19273305]
4. Transcription factors without a cited paper, each regulates transcription of Zhx3: A0A8I5ZMQ8, A6IHU9, Egr1, Esr1, Ets1, Fos, Gata2, Gata3, Prdm14, Spi1, Tfap2c [PAZAR, DoRothEA confidence D]; A0A8I5ZRK7, Ncoa2, Ncoa3, Pax8 [ReMap, DoRothEA confidence D]; Foxa1, Hnf4a [JASPAR, PAZAR, DoRothEA confidence C]; Mitf [ARACNe-GTEx, PAZAR, ReMap, DoRothEA confidence B]; Nr4a1 [HOCOMOCO, JASPAR, ReMap, DoRothEA confidence C]